# Base excision repair - Pectobacterium cacticida
KEGG pathway pcac03410
Organism: Pectobacterium cacticida (Prokaryotes > Bacteria > Enterobacteria > Pectobacterium)
Genes are placed on KEGG's reference pathway by orthology. The organism may not use every step.
Class: Genetic Information Processing > Replication and repair

Genes
- nth (OI450_09575): endonuclease III [K10773; EC 3.2.2.-, 4.2.99.18]
- ung (OI450_13310): uracil-DNA glycosylase [K03648; EC 3.2.2.27]
- mutY (OI450_03850): A/G-specific adenine glycosylase [K03575; EC 3.2.2.31]
- mutM (OI450_17250): bifunctional DNA-formamidopyrimidine glycosylase/DNA-(apurinic or apyrimidinic site) lyase [K10563; EC 3.2.2.23, 4.2.99.18]
- nei (OI450_12415): endonuclease VIII [K05522; EC 3.2.2.-, 4.2.99.18]
- OI450_17935: DNA-3-methyladenine glycosylase I [K01246; EC 3.2.2.20]
- mug (OI450_03205): G/U mismatch-specific DNA glycosylase [K03649; EC 3.2.2.28]
- xthA (OI450_09790): exodeoxyribonuclease III [K01142; EC 3.1.11.2]
- nfo (OI450_07210): deoxyribonuclease IV [K01151; EC 3.1.21.2]
- polA (OI450_18255): DNA polymerase I [K02335; EC 2.7.7.7]
- recJ (OI450_03665): single-stranded-DNA-specific exonuclease RecJ [K07462; EC 3.1.-.-]
- ligB (OI450_18165): NAD-dependent DNA ligase LigB [K01972; EC 6.5.1.2]
- ligA (OI450_13880): NAD-dependent DNA ligase LigA [K01972; EC 6.5.1.2]
